One subsystem of Vibrio-natriegens-ATCC_14048-LB (27410/27410-2020-group-project-group-7_vibrio-natriegens), a genome-scale metabolic model of Vibrio natriegens NBRC 15636 = ATCC 14048 = DSM 759: 13 reactions and 14 genes.
The model file names no subsystems; reactions are grouped by the subsystem or pathway that their identifiers have in BiGG, VMH, KEGG or MetaCyc, so a group may be only a fragment of its pathway.

- 4-Hydroxybenzoate + H+ + NADPH + O2 -> H2O + NADP+ + 3,4-Dihydroxybenzoate in the cytosol. 4 hydroxybenzoate NADPHoxygen oxidoreductase  3 hydroxylating (EC 1.14.13.33), encoded by WP_020334249.1.
- O2 + 3,4-Dihydroxybenzoate -> 2 H+ + Cis,cis-Butadiene-1,2,4-tricarboxylate in the cytosol. Protocatechuate 3 4 dioxygenase (EC 1.13.11.3), encoded by WP_020335956.1.
- H+ + Cis,cis-Butadiene-1,2,4-tricarboxylate -> 4-Carboxymuconolactone in the cytosol. MUCCY kt (EC 5.5.1.2), no gene assigned.
- H+ + 4-Carboxymuconolactone -> CO2 + 5-Oxo-4,5-dihydrofuran-2-acetate in the cytosol. 4CMLCL kt (EC 4.1.1.44), encoded by WP_174522158.1.
- Mucolactone <-> 5-Oxo-4,5-dihydrofuran-2-acetate in the cytosol. Mucolactone isomerase (EC 5.3.3.4), encoded by WP_014233845.1.
- H2O + 5-Oxo-4,5-dihydrofuran-2-acetate -> H+ + 3-Oxoadipate in the cytosol. 3-oxoadipate enol-lactone hydrolase (EC 3.1.1.24), encoded by WP_014231330.1 or WP_020334201.1.
- Succinyl-CoA + 3-Oxoadipate -> 3-Oxoadipyl-CoA + Succinate in the cytosol. 3-oxoadipate CoA-transferase (EC 2.8.3.6), no gene assigned.
- H+ + NADH + O2 + Benzoate -> NAD+ + Cis-1,2-Dihydroxycyclohexa-3,5-diene-1-carboxylate in the cytosol. Benzoate 1,2-dioxygenase (EC 1.14.12.10), encoded by (WP_020334208.1 and WP_020334209.1) or (WP_020334207.1 and WP_020334208.1 and WP_020334209.1).
- NAD+ + Cis-1,2-Dihydroxycyclohexa-3,5-diene-1-carboxylate -> CO2 + NADH + Catechol in the cytosol. 1,2-dihydrodihydroxybenzoate dehydrogenase (EC 1.3.1.25), encoded by WP_020334210.1.
- O2 + Catechol -> 2 H+ + Cis,cis-Muconate in the cytosol. Catechol 1,2-dioxygenase; (EC 1.13.11.1), encoded by WP_020334206.1.
- H+ + Cis,cis-Muconate <-> Mucolactone in the cytosol. Muconate cycloisomerase (EC 5.5.1.1), encoded by WP_020334205.1.
- 3-Dehydroshikimate -> H2O + 3,4-Dihydroxybenzoate in the cytosol. Dehydroshikimate dehydratase (EC 4.2.1.118), encoded by WP_020334238.1.
- H+ + NADH + O2 + Vanillate -> Formaldehyde + H2O + NAD+ + 3,4-Dihydroxybenzoate in the cytosol. Vanillateoxygen oxidoreductase  demethylating (EC 1.14.13.82), encoded by WP_020335375.1.

Genes: WP_174522158.1, WP_020334249.1, WP_020334208.1, WP_020334209.1, WP_020334207.1, WP_020334210.1, WP_020334206.1, WP_020334238.1, WP_020334205.1, WP_014233845.1, WP_014231330.1, WP_020334201.1, WP_020335956.1, WP_020335375.1

Subsystem: Aromatic Compounds Degradation, B Ketoadipate pathway